Organism: Glycine max
Source: MapMan bin assignment (MapMan store resource 533)

Genes assigned to this bin (5):
LOC100305777, LOC100306009, LOC100499784, LOC100800781, LOC100816536

MapMan bin: Protein biosynthesis > ribosome biogenesis > large ribosomal subunit (LSU) > LSU proteome > component uL22
Identifier: 17.1.2.1.23
Parent bin: Protein biosynthesis > ribosome biogenesis > large ribosomal subunit (LSU) > LSU proteome
